# Phytohormone action > abscisic acid > perception and signalling > signal transducer (AIP2)

Organism: Malus domestica
Source: MapMan bin assignment (PLAZA 5.0)

Genes assigned to this bin (4):
- MD08G1042800
- MD08G1045000
- MD08G1045700
- MD15G1046800

Identifier: 11.1.2.2
Parent bin: Phytohormone action > abscisic acid > perception and signalling
